L-cysteine biosynthesis in Chitinophaga agri

Class: Amino-acid biosynthesis. Proteins placed by automatic annotation (unreviewed entries).

Sub-pathway: L-cysteine from L-serine
Step 2 of 2: cysteine synthase (EC 2.5.1.47). Genes: cysM (GWR21_11700, A0A6B9ZET1)
  O-acetyl-L-serine + hydrogen sulfide = L-cysteine + acetate [RHEA:14829]
